A KEGG organism pathway
Organism: Sorex araneus (European shrew) (Eukaryotes > Animals > Mammals > Eulipotyphla)
Projected from a reference pathway through KEGG orthologs, so not all of it need apply to this organism.

Reaction sequence 1:
(1) Dolichyl phosphate => N-Acetyl-D-glucosaminyldiphosphodolichol. UDP-N-acetyl-alpha-D-glucosamine + Dolichyl phosphate <=> UMP + N-Acetyl-D-glucosaminyldiphosphodolichol (R05969, EC 2.7.8.15). Catalysed by UDP-N-acetylglucosamine--dolichyl-phosphate N-acetylglucosaminephosphotransferase: DPAGT1 (101551997).
(2) N-Acetyl-D-glucosaminyldiphosphodolichol => N,N'-Chitobiosyldiphosphodolichol. UDP-N-acetyl-D-glucosamine + N-Acetyl-D-glucosaminyldiphosphodolichol <=> UDP + N,N'-Chitobiosyldiphosphodolichol (R05970, EC 2.4.1.141). Catalysed by beta-1,4-N-acetylglucosaminyltransferase: ALG13 (101558052); beta-1,4-N-acetylglucosaminyltransferase: ALG14 (101548858).
(3) N,N'-Chitobiosyldiphosphodolichol => (GlcNAc)2 (Man)1 (PP-Dol)1. GDP-D-mannose + N,N'-Chitobiosyldiphosphodolichol <=> GDP + G00003 (R05972, EC 2.4.1.142). Catalysed by beta-1,4-mannosyltransferase: ALG1 (101554114).
(4) (GlcNAc)2 (Man)1 (PP-Dol)1 => (GlcNAc)2 (Man)2 (PP-Dol)1. GDP-D-mannose + G00003 <=> GDP + G00004 (R05973, EC 2.4.1.132). Catalysed by alpha-1,3/alpha-1,6-mannosyltransferase: ALG2 (101551872).
(5) (GlcNAc)2 (Man)2 (PP-Dol)1 => (GlcNAc)2 (Man)3 (PP-Dol)1. GDP-D-mannose + G00004 <=> GDP + G00005 (R06238, EC 2.4.1.257). Catalysed by alpha-1,3/alpha-1,6-mannosyltransferase: ALG2.
(6) (GlcNAc)2 (Man)3 (PP-Dol)1 => (GlcNAc)2 (Man)4 (PP-Dol)1. G00005 + GDP-D-mannose <=> G10526 + GDP (R06127, EC 2.4.1.131). Catalysed by alpha-1,2-mannosyltransferase: ALG11 (101555154).
(7) (GlcNAc)2 (Man)4 (PP-Dol)1 => (GlcNAc)2 (Man)5 (PP-Dol)1. G10526 + GDP-D-mannose <=> G00006 + GDP (R06128, EC 2.4.1.131). Catalysed by alpha-1,2-mannosyltransferase: ALG11.
(8) (GlcNAc)2 (Man)5 (PP-Dol)1 => (GlcNAc)2 (Man)6 (PP-Dol)1. Dolichyl phosphate D-mannose + G00006 <=> Dolichyl phosphate + G10595 (R06258, EC 2.4.1.258). Catalysed by alpha-1,3-mannosyltransferase: ALG3 (101548640).
(9) (GlcNAc)2 (Man)6 (PP-Dol)1 => (GlcNAc)2 (Man)7 (PP-Dol)1. Dolichyl phosphate D-mannose + G10595 <=> Dolichyl phosphate + G10596 (R06259, EC 2.4.1.259). Catalysed by alpha-1,2-mannosyltransferase: ALG9 (101558757).
(10) (GlcNAc)2 (Man)7 (PP-Dol)1 => (GlcNAc)2 (Man)8 (PP-Dol)1. Dolichyl phosphate D-mannose + G10596 <=> Dolichyl phosphate + G10597 (R06260, EC 2.4.1.260). Catalysed by alpha-1,6-mannosyltransferase: ALG12 (101542405).
(11) (GlcNAc)2 (Man)8 (PP-Dol)1 => (GlcNAc)2 (Man)9 (PP-Dol)1. Dolichyl phosphate D-mannose + G10597 <=> Dolichyl phosphate + G00007 (R06261, EC 2.4.1.261). Catalysed by alpha-1,2-mannosyltransferase: ALG9.
(12) From the substrate of step 1: Dolichyl phosphate => Dolichyl beta-D-glucosyl phosphate. UDP-glucose + Dolichyl phosphate <=> UDP + Dolichyl beta-D-glucosyl phosphate (R01005, EC 2.4.1.117). Catalysed by dolichyl-phosphate beta-glucosyltransferase: ALG5 (101538426).
(13) Dolichyl beta-D-glucosyl phosphate + (GlcNAc)2 (Man)9 (PP-Dol)1 => (Glc)1 (GlcNAc)2 (Man)9 (PP-Dol)1. Dolichyl D-glucosyl phosphate + G00007 <=> Dolichyl phosphate + G10598 (R06262, EC 2.4.1.267). Catalysed by alpha-1,3-glucosyltransferase: ALG6 (101540016).
(14) (Glc)1 (GlcNAc)2 (Man)9 (PP-Dol)1 => (Glc)2 (GlcNAc)2 (Man)9 (PP-Dol)1. Dolichyl D-glucosyl phosphate + G10598 <=> Dolichyl phosphate + G10599 (R06263, EC 2.4.1.265). Catalysed by alpha-1,3-glucosyltransferase: ALG8 (101540446).
(15) (Glc)2 (GlcNAc)2 (Man)9 (PP-Dol)1 => (Glc)3 (GlcNAc)2 (Man)9 (PP-Dol)1. Dolichyl D-glucosyl phosphate + G10599 <=> Dolichyl phosphate + G00008 (R06264, EC 2.4.1.256). Catalysed by alpha-1,2-glucosyltransferase: ALG10 (101548674).

Reaction sequence 2:
(1) (Glc)3 (GlcNAc)2 (Man)9 (Asn)1 => (Glc)2 (GlcNAc)2 (Man)9 (Asn)1. H2O + G00009 <=> beta-D-Glucose + G00171 (R05979, EC 3.2.1.106). Catalysed by mannosyl-oligosaccharide glucosidase: MOGS (101545162).
(2) (Glc)2 (GlcNAc)2 (Man)9 (Asn)1 => (Glc)1 (GlcNAc)2 (Man)9 (Asn)1. H2O + G00171 <=> D-Glucose + G00010 (R05980, EC 3.2.1.207). Catalysed by mannosyl-oligosaccharide alpha-1,3-glucosidase: GANAB (101538158).
(3) (Glc)1 (GlcNAc)2 (Man)9 (Asn)1 => (GlcNAc)2 (Man)9 (Asn)1. H2O + G00010 <=> D-Glucose + G00011 (R05981, EC 3.2.1.207). Catalysed by mannosyl-oligosaccharide alpha-1,3-glucosidase: GANAB.
(4) (GlcNAc)2 (Man)9 (Asn)1 => (GlcNAc)2 (Man)8 (Asn)1. H2O + G00011 <=> D-Mannose + G10694 (R06722, EC 3.2.1.209). Catalysed by endoplasmic reticulum Man9GlcNAc2 1,2-alpha-mannosidase: MAN1B1 (105943175).
(5) (GlcNAc)2 (Man)8 (Asn)1 => (GlcNAc)2 (Man)5 (Asn)1. G10694 + 3 H2O <=> G00012 + 3 D-Mannose (R12479, EC 3.2.1.113). Catalysed by mannosyl-oligosaccharide alpha-1,2-mannosidase: MAN1A2 (101539788), MAN1C1 (101554990), MAN1A1 (101559156).

Reaction sequence 3 (genes listed for only part of it):
(1) (GlcNAc)3 (Man)5 (Asn)1 => (GlcNAc)3 (Man)3 (Asn)1. G00013 + 2 H2O <=> G00014 + 2 alpha-D-Mannose (R05984, EC 3.2.1.114). Catalysed by alpha-mannosidase II: MAN2A2 (101541026), MAN2A1 (101541110).
(2) (GlcNAc)3 (Man)3 (Asn)1 => (GlcNAc)4 (Man)3 (Asn)1. UDP-N-acetyl-D-glucosamine + G00014 <=> UDP + G00015 (R05985, EC 2.4.1.143). Catalysed by alpha-1,6-mannosyl-glycoprotein beta-1,2-N-acetylglucosaminyltransferase: MGAT2 (101553833).
(3) (GlcNAc)4 (Man)3 (Asn)1 => (GlcNAc)5 (Man)3 (Asn)1. Reaction R05986. No gene is listed for this step.
(4) From the product of step 2: (GlcNAc)4 (Man)3 (Asn)1 => (GlcNAc)5 (Man)3 (Asn)1. UDP-N-acetyl-D-glucosamine + G00015 <=> UDP + G00020 (R05987, EC 2.4.1.145). Catalysed by alpha-1,3-mannosylglycoprotein beta-1,4-N-acetylglucosaminyltransferase A/B: MGAT4B (101547799), MGAT4A (101552124).
(5) (GlcNAc)5 (Man)3 (Asn)1 => (GlcNAc)6 (Man)3 (Asn)1. UDP-N-acetyl-D-glucosamine + G00020 <=> UDP + G00021 (R05991, EC 2.4.1.155). Catalysed by alpha-1,3(6)-mannosylglycoprotein beta-1,6-N-acetyl-glucosaminyltransferase: MGAT5 (101542429); mannosyl alpha-1,6-glycoprotein beta-1,6-N-acetyl-glucosaminyltransferase, isozyme B: MGAT5B (101551594).
(6) (GlcNAc)6 (Man)3 (Asn)1 => (GlcNAc)7 (Man)3 (Asn)1. UDP-N-acetyl-D-glucosamine + G00021 <=> UDP + G00022 (R05992, EC 2.4.1.201). Catalysed by alpha-1,3-mannosylglycoprotein beta-1,4-N-acetylglucosaminyltransferase C: MGAT4C (101538424).
(7) From the product of step 2: (GlcNAc)4 (Man)3 (Asn)1 => Core fucose. GDP-L-fucose + G00015 <=> GDP + Core fucose (R05988, EC 2.4.1.68). Catalysed by glycoprotein 6-alpha-L-fucosyltransferase: FUT8 (101554584).
(8) Core fucose => (Gal)2 (GlcNAc)4 (LFuc)1 (Man)3 (Asn)1. 2 UDP-D-galactose + Core fucose <=> 2 UDP + G00017 (R05989, EC 2.4.1.38). Catalysed by beta-1,4-galactosyltransferase 1: B4GALT1 (101543700); beta-1,4-galactosyltransferase 2: B4GALT2 (101559247); beta-1,4-galactosyltransferase 3: B4GALT3 (101556371).
(9) (Gal)2 (GlcNAc)4 (LFuc)1 (Man)3 (Asn)1 => DS 3. 2 CMP-N-acetylneuraminate + G00017 <=> 2 CMP + DS 3 (R05990, EC 2.4.3.1). Catalysed by beta-galactoside alpha-2,6-sialyltransferase (sialyltransferase 1): ST6GAL1 (101540090).

Further reactions:
- (Glc)3 (GlcNAc)2 (Man)9 (PP-Dol)1 + Protein asparagine => Dolichyl diphosphate + (Glc)3 (GlcNAc)2 (Man)9 (Asn)1. Protein asparagine + G00008 <=> Dolichyl diphosphate + G00009 (R05976, EC 2.4.99.18). Catalysed by dolichyl-diphosphooligosaccharide---protein glycosyltransferase: STT3A (101540460), STT3B (101554015); dolichyl-diphosphooligosaccharide---protein glycosyltransferase subunit 1 (ribophorin I): RPN1 (101538277); dolichyl-diphosphooligosaccharide---protein glycosyltransferase subunit 2 (ribophorin II): RPN2 (101536949); dolichyl-diphosphooligosaccharide---protein glycosyltransferase subunit DAD1/OST2: DAD1 (101552719); dolichyl-diphosphooligosaccharide---protein glycosyltransferase subunit DDOST/WBP1: DDOST (101537701); dolichyl-diphosphooligosaccharide---protein glycosyltransferase subunit MAGT1/TUSC3: MAGT1 (101540564), TUSC3 (101547959); oligosaccharyltransferase complex subunit OSTC: OSTC (101548595); transmembrane protein 258: TMEM258 (101540078); dolichyl-diphosphooligosaccharide--protein glycosyltransferase subunit KCP2: KRTCAP2 (101556021).
- Dolichol => Dolichyl phosphate. CTP + Dolichol <=> CDP + Dolichyl phosphate (R01018, EC 2.7.1.108). Catalysed by dolichol kinase: DOLK (101557892).
- GDP-mannose + Dolichyl phosphate => Dolichyl phosphate D-mannose. GDP-mannose + Dolichyl phosphate <=> GDP + Dolichyl phosphate D-mannose (R01009, EC 2.4.1.83). Catalysed by dolichol-phosphate mannosyltransferase: DPM1 (101554784); dolichol phosphate-mannose biosynthesis regulatory protein: DPM2 (101549395); dolichol-phosphate mannosyltransferase subunit 3: DPM3 (101555755).
- (GlcNAc)2 (Man)5 (Asn)1 => (GlcNAc)3 (Man)5 (Asn)1. UDP-N-acetyl-D-glucosamine + G00012 <=> UDP + G00013 (R05983, EC 2.4.1.101). Catalysed by alpha-1,3-mannosyl-glycoprotein beta-1,2-N-acetylglucosaminyltransferase: MGAT1 (101557995).
- Dolichyl diphosphate => Dolichyl phosphate. Dolichyl diphosphate + H2O <=> Dolichyl phosphate + Orthophosphate (R01004, EC 3.6.1.43). Catalysed by dolichyldiphosphatase: DOLPP1 (101557178).
- Polyprenol => Dolichol. Dolichol + NADP+ <=> Polyprenol + NADPH + H+ (R12299, EC 1.3.1.94). Catalysed by 3-oxo-5-alpha-steroid 4-dehydrogenase 3 / polyprenol reductase: SRD5A3 (101539064).
- Polyprenol => ditrans,polycis-Polyprenal. Polyprenol + NAD+ <=> ditrans,polycis-Polyprenal + NADH + H+ (R13402, EC 1.1.1.441). Catalysed by polyprenol dehydrogenase [NAD(P)H]: DHRSX (101542644).
- ditrans,polycis-Polyprenal => Dolichal. Dolichal + NADP+ <=> ditrans,polycis-Polyprenal + NADPH + H+ (R13444, EC 1.3.1.94). Catalysed by 3-oxo-5-alpha-steroid 4-dehydrogenase 3 / polyprenol reductase: SRD5A3.
- Dolichal => Dolichol. Dolichol + NADP+ <=> Dolichal + NADPH + H+ (R13403, EC 1.1.1.441). Catalysed by polyprenol dehydrogenase [NAD(P)H]: DHRSX.

Interactions and regulation (reference wiring, genes placed by orthology):
- MAN1B1 is linked to MAN1A2/MAN1C1/MAN1A1 (relation type not given).
- MAN1A2/MAN1C1/MAN1A1 is linked to MGAT1 (relation type not given).

Other genes on the map:
- ST6GAL2 (101554513): beta-galactoside alpha-2,6-sialyltransferase (sialyltransferase 2) [K00779; EC 2.4.3.1]

The pathway described above: N-Glycan biosynthesis - Sorex araneus (European shrew)
KEGG pathway sara00510
Class: Metabolism > Glycan biosynthesis and metabolism

Modules complete in this genome:
- N-glycan precursor biosynthesis (M00055)
- N-glycosylation by oligosaccharyltransferase (M00072)
- N-glycan precursor trimming (M00073)
